Thymidylate biosynthesis in Herbiconiux SALV-R1

Genome GCF_013113715.1 (Actinomycetota); 4 of 7 orthologous groups present.

- Dcd, dCTP deaminase (COG0717; EC 3.5.4.13): HL652_RS18530 (WP_171706678.1, 201 aa)
  dCTP + H2O + H(+) = dUTP + NH4(+)
- Dut, dUTP pyrophosphatase (dUTPase) (COG0756; EC 3.6.1.23): HL652_RS08425 (WP_171704921.1, 152 aa)
  dUTP + H2O = dUMP + diphosphate + H(+)
- ThyA, Thymidylate synthase (COG0207; EC 2.1.1.45): HL652_RS00985 (WP_171703576.1, 268 aa)
  dUMP + (6R)-5,10-methylene-5,6,7,8-tetrahydrofolate = 7,8-dihydrofolate + dTMP
- Tmk, Thymidylate kinase (COG0125; EC 2.7.4.9): HL652_RS13370 (WP_171705777.1, 214 aa)
  dTMP + ATP = dTDP + ADP
Not found in this genome: NrdD (COG1328), Dut2 (COG4508), ThyX (COG1351)
